Metabolic network rhea_NITMS of Nitrosopumilus maritimus (strain SCM1): one group of reactions.

- phosphoglycolate phosphatase: 2-phosphoglycolate + H2O <=> glycolate + phosphate [generic compartment 1]. Genes: NMAR_RS03670
- 3-hydroxyisobutyryl-CoA hydrolase: 3-hydroxypropanoyl-CoA + ADP + phosphate <=> CoA + ATP + 3-hydroxypropanoate [generic compartment 1]. Genes: NMAR_RS07005

Group: Hydrolases: acting on ester bonds (EC 3.1)
